MIA3: predicted functional interactions
Reactome functional interaction network. Organism: Homo sapiens.

MIA3 has a predicted functional interaction (classifier score) with CANX (0.90), ERGIC2 (0.93), SCFD1 (0.89).